A KEGG organism pathway
Organism: Cronobacter turicensis (Prokaryotes > Bacteria > Enterobacteria > Cronobacter)
Projected from a reference pathway through KEGG orthologs, so not all of it need apply to this organism.

[Reactions]
  Geraniol => Geranial. Geraniol + NADP+ <=> Geranial + NADPH + H+ (R03581, EC 1.1.1.183). Catalysed by alcohol/geraniol dehydrogenase (NADP+): yjgB (CTU_05090).
  7-Methyl-3-oxo-6-octenoyl-CoA => 5-Methylhex-4-enoyl-CoA. 7-Methyl-3-oxo-6-octenoyl-CoA + CoA <=> 5-Methylhex-4-enoyl-CoA + Acetyl-CoA (R08091, EC 2.3.1.16). Catalysed by acetyl-CoA acyltransferase: fadA (CTU_02760), fadI (CTU_29630).
  (2E)-5-Methylhexa-2,4-dienoyl-CoA => 3-Hydroxy-5-methylhex-4-enoyl-CoA. (2E)-5-Methylhexa-2,4-dienoyl-CoA + H2O <=> 3-Hydroxy-5-methylhex-4-enoyl-CoA (R08093, EC 4.2.1.17). Catalysed by 3-hydroxyacyl-CoA dehydrogenase / enoyl-CoA hydratase / 3-hydroxybutyryl-CoA epimerase: fadJ (CTU_29620); 3-hydroxyacyl-CoA dehydrogenase / enoyl-CoA hydratase / 3-hydroxybutyryl-CoA epimerase / enoyl-CoA isomerase: fadB (CTU_02770).
  3-Hydroxy-5-methylhex-4-enoyl-CoA => 5-Methyl-3-oxo-4-hexenoyl-CoA. 3-Hydroxy-5-methylhex-4-enoyl-CoA + NAD+ <=> 5-Methyl-3-oxo-4-hexenoyl-CoA + NADH + H+ (R08094, EC 1.1.1.35). Catalysed by 3-hydroxyacyl-CoA dehydrogenase / enoyl-CoA hydratase / 3-hydroxybutyryl-CoA epimerase: fadJ; 3-hydroxyacyl-CoA dehydrogenase / enoyl-CoA hydratase / 3-hydroxybutyryl-CoA epimerase / enoyl-CoA isomerase: fadB.
  5-Methyl-3-oxo-4-hexenoyl-CoA => 3-Methylcrotonyl-CoA. 5-Methyl-3-oxo-4-hexenoyl-CoA + CoA <=> 3-Methylcrotonyl-CoA + Acetyl-CoA (R08095, EC 2.3.1.16). Catalysed by acetyl-CoA acyltransferase: fadA, fadI.
  cis-2-Methyl-5-isopropylhexa-2,5-dienoyl-CoA => 3-Hydroxy-2,6-dimethyl-5-methylene-heptanoyl-CoA. cis-2-Methyl-5-isopropylhexa-2,5-dienoyl-CoA + H2O <=> 3-Hydroxy-2,6-dimethyl-5-methylene-heptanoyl-CoA (R06411, EC 4.2.1.17). Catalysed by 3-hydroxyacyl-CoA dehydrogenase / enoyl-CoA hydratase / 3-hydroxybutyryl-CoA epimerase: fadJ; 3-hydroxyacyl-CoA dehydrogenase / enoyl-CoA hydratase / 3-hydroxybutyryl-CoA epimerase / enoyl-CoA isomerase: fadB.
  trans-2-Methyl-5-isopropylhexa-2,5-dienoyl-CoA => 3-Hydroxy-2,6-dimethyl-5-methylene-heptanoyl-CoA. trans-2-Methyl-5-isopropylhexa-2,5-dienoyl-CoA + H2O <=> 3-Hydroxy-2,6-dimethyl-5-methylene-heptanoyl-CoA (R06412, EC 4.2.1.17). Catalysed by 3-hydroxyacyl-CoA dehydrogenase / enoyl-CoA hydratase / 3-hydroxybutyryl-CoA epimerase: fadJ; 3-hydroxyacyl-CoA dehydrogenase / enoyl-CoA hydratase / 3-hydroxybutyryl-CoA epimerase / enoyl-CoA isomerase: fadB.
  Nerol => cis-Citral. Nerol + NADP+ <=> cis-Citral + NADPH + H+ (R08083, EC 1.1.1.183). Catalysed by alcohol/geraniol dehydrogenase (NADP+): yjgB.

The pathway described above: Pinene, camphor and geraniol degradation - Cronobacter turicensis
KEGG pathway ctu00907
Class: Metabolism > Metabolism of terpenoids and polyketides
